L-methionine biosynthesis via de novo pathway in Liquorilactobacillus satsumensis DSM 16230 = JCM 12392

Class: Amino-acid biosynthesis. Proteins placed by automatic annotation (unreviewed entries).

Sub-pathway: L-homoserine from L-aspartate
Step 1 of 3: aspartate kinase (EC 2.7.2.4). Genes: FD50_GL002447 (A0A0R1V314)
  L-aspartate + ATP = 4-phospho-L-aspartate + ADP [RHEA:23776]
Step 2 of 3: aspartate-semialdehyde dehydrogenase (EC 1.2.1.11). Genes: asd (FD50_GL002497, A0A0R1V2Y4)
  L-aspartate 4-semialdehyde + phosphate + NADP(+) = 4-phospho-L-aspartate + NADPH + H(+) [RHEA:24284]
Step 3 of 3: homoserine dehydrogenase (EC 1.1.1.3). Genes: FD50_GL000785 (A0A0R1UYX5)
  L-homoserine + NADP(+) = L-aspartate 4-semialdehyde + NADPH + H(+) [RHEA:15761]

Sub-pathway: L-methionine from L-homocysteine (MetE route)
Step 1 of 1: 5-methyltetrahydropteroyltriglutamate--homocysteine S-methyltransferase (EC 2.1.1.14). Genes: metE (FD50_GL002020, A0A0R1V1W2)
  5-methyltetrahydropteroyltri-L-glutamate + L-homocysteine = tetrahydropteroyltri-L-glutamate + L-methionine [RHEA:21196]

Sub-pathway: O-acetyl-L-homoserine from L-homoserine
Step 1 of 1: homoserine O-acetyltransferase (EC 2.3.1.31). Genes: metAA (FD50_GL002018, A0A0R1V003)
  L-homoserine + acetyl-CoA = O-acetyl-L-homoserine + CoA [RHEA:13701]
